# RVE1 targets

Organism: Arabidopsis thaliana
Source: PlantRegMap
Method: promoter motif matches that lie in conserved elements or pass the FunTFBS conservation filter

Targets with a functional binding site (FunTFBS) (40):
AT2G36470, SPPA, AT1G51090, AT5G01880, AT2G29170, AT1G34910, DPE2, COR27, AT1G55535, MSS1, MPK7, AT5G49525, AT3G58795, AT2G38970, AT1G73980, AT5G15190, SIGC, CYP76C1, AT1G71000, AT3G09540, GRP7, TPK1, SNRK2.3, AT5G22920, SLD1,
TUB4, AT3G56720, AT3G05425, NUC-L1, AMY3, APC1, BBX28, AT4G34960, AT3G09550, AT1G56300, AT5G02580, LSM8, AT4G30090, AT3G05430, AT1G20600

Targets with a motif in a conserved element (95):
ACD32.1, AIF1, AT1G01500, AT1G06470, AT1G10350, AT1G10657, AT1G27470, AT1G33340, AT1G53039, AT1G64760, AT1G69572, AT1G73020, AT1G76590, AT2G02750, AT2G03310, AT2G03320, AT2G07732, AT2G16620, AT2G18180, AT2G22080, AT2G25190, AT2G25970, AT2G28360, AT2G29628, AT2G33830,
AT2G44800, AT3G02065, AT3G03170, AT3G07030, AT3G17020, AT3G27809, AT3G28370, AT4G09012, AT4G16146, AT4G19970, AT5G03660, AT5G12270, AT5G17460, AT5G21105, AT5G22270, AT5G22860, AT5G42420, AT5G61590, AT5G62360, AT5G63990, AT5G64550, AT5G64552, AT5G64640, ATCG00090, ATMG00280,
ATPC1, AZG2, BASS2, BBX8, BRU6, BT4, CAT1, CAT3, CCL, COL9, CYSB, DRH1, EMB1968, ERF53, FBS1, FER3, Fes1B, FKF1, GAE4, HCAR, HCC1, HSFA6B, HTR12, ISA3, JMJD5,
MT2A, MTO3, PGR3, PRMT11, PRR5, psbI, RD19, RSH1, sks18, SVP, THIC, TKI1, TZP, UBC2, UVR8, VAMP713, VPS46.2, WDR5b, WLIM1, WRKY29

Transcription factor gene: AT5G17300
Family: MYB_related
Product: Homeodomain-like superfamily protein
